MapMan bin: Photosynthesis > CAM/C4 photosynthesis > phosphoenolpyruvate (PEP) carboxylase activity
Species: Vaccinium macrocarpon
Database: MapMan bin assignment (PLAZA 5.0)
Identifier: 1.4.1
Parent bin: Photosynthesis > CAM/C4 photosynthesis
Child terms with annotated genes: Photosynthesis > CAM/C4 photosynthesis > phosphoenolpyruvate (PEP) carboxylase activity > PEP carboxylase (4); Photosynthesis > CAM/C4 photosynthesis > phosphoenolpyruvate (PEP) carboxylase activity > PEP carboxylase regulatory kinase (PPCK) (1)

Photosynthesis > CAM/C4 photosynthesis > phosphoenolpyruvate (PEP) carboxylase activity > PEP carboxylase (4):
- vmacro09496
- vmacro10512
- vmacro11933
- vmacro23402

Photosynthesis > CAM/C4 photosynthesis > phosphoenolpyruvate (PEP) carboxylase activity > PEP carboxylase regulatory kinase (PPCK) (1):
vmacro20001
